Glycine biosynthesis in Blautia pseudococcoides

Class: Amino-acid biosynthesis. Proteins placed by automatic annotation (unreviewed entries).

Sub-pathway: glycine from L-serine
Step 1 of 1: glycine hydroxymethyltransferase (EC 2.1.2.1). Genes: glyA (A4V09_16325, A0A1C7IDT4)
  (6R)-5,10-methylene-5,6,7,8-tetrahydrofolate + glycine + H2O = (6S)-5,6,7,8-tetrahydrofolate + L-serine [RHEA:15481]
